AMP biosynthesis via salvage pathway in Gemella haemolysans ATCC 10379

Class: Purine metabolism. Proteins placed by automatic annotation (unreviewed entries).

Sub-pathway: AMP from ADP
Step 1 of 1: adenylate kinase (EC 2.7.4.3). Genes: adk (GEMHA0001_0853, C5NW42)
  AMP + ATP = 2 ADP [RHEA:12973]

Sub-pathway: AMP from adenine
Step 1 of 1: adenine phosphoribosyltransferase (EC 2.4.2.7). Genes: apt (GEMHA0001_0586, C5NYP6)
  AMP + diphosphate = 5-phospho-alpha-D-ribose 1-diphosphate + adenine [RHEA:16609]
